Glycine biosynthesis in Prosthecochloris vibrioformis

Class: Amino-acid biosynthesis. Proteins placed by automatic annotation (unreviewed entries).

Sub-pathway: glycine from L-serine
Step 1 of 1: glycine hydroxymethyltransferase (EC 2.1.2.1). Genes: glyA (FGF68_03210, A0A5C4S163)
  (6R)-5,10-methylene-5,6,7,8-tetrahydrofolate + glycine + H2O = (6S)-5,6,7,8-tetrahydrofolate + L-serine [RHEA:15481]
